A KEGG organism pathway
Organism: Hippocampus comes (tiger tail seahorse) (Eukaryotes > Animals > Fishes > other Teleostei)
Genes are placed on KEGG's reference pathway by orthology. The organism may not use every step.

[Genes]
ampd2b (109511689): AMP deaminase 2-like [K01490; EC 3.5.4.6]
ampd2a (109522316): AMP deaminase 2-like isoform X1 [K01490; EC 3.5.4.6]
109507251: sodium/potassium-transporting ATPase subunit alpha-1 [K01539; EC 7.2.2.13]
109507252: sodium/potassium-transporting ATPase subunit alpha-1 [K01539; EC 7.2.2.13]
109518390: sodium/potassium-transporting ATPase subunit alpha-3-like isoform X1 [K01539; EC 7.2.2.13]
atp1a2a (109529483): sodium/potassium-transporting ATPase subunit alpha-2-like isoform X1 [K01539; EC 7.2.2.13]
atp1a3b (109531678): sodium/potassium-transporting ATPase subunit alpha-3 isoform X1 [K01539; EC 7.2.2.13]
atp1b2b (109512378): sodium/potassium-transporting ATPase subunit beta-2 isoform X1 [K01540]
atp1b1b (109514758): sodium/potassium-transporting ATPase subunit beta-233-like [K01540]
atp1b2a (109516540): sodium/potassium-transporting ATPase subunit beta-2-like [K01540]
atp1b4 (109518812): protein ATP1B4 [K01540]
atp1b3a (109520624): sodium/potassium-transporting ATPase subunit beta-3 [K01540]
atp1b1a (109532355): sodium/potassium-transporting ATPase subunit beta-1 isoform X1 [K01540]
eno1a (109511788): alpha-enolase isoform X1 [K01689; EC 4.2.1.11]
eno2 (109515439): gamma-enolase isoform X1 [K01689; EC 4.2.1.11]
eno3 (109518446): beta-enolase [K01689; EC 4.2.1.11]
109528055: gamma-enolase isoform X1 [K01689; EC 4.2.1.11]
eno1b (109531463): alpha-enolase-like [K01689; EC 4.2.1.11]
fmn2a (109509991): LOW QUALITY PROTEIN: formin-2-like [K02184]
fmn2b (109529324): formin-2 [K02184]
daam2 (109519746): disheveled-associated activator of morphogenesis 2 isoform X1 [K04512]
109524866: LOW QUALITY PROTEIN: disheveled-associated activator of morphogenesis 1-like [K04512]
daam1a (109529255): disheveled-associated activator of morphogenesis 1-like isoform X1 [K04512]
thbs3a (109512129): thrombospondin-3a-like isoform X1 [K04659]
109513376: thrombospondin-2-like [K04659]
thbs4a (109514139): thrombospondin-4-B-like [K04659]
thbs2a (109516251): thrombospondin-2 isoform X1 [K04659]
comp (109519074): cartilage oligomeric matrix protein-like isoform X1 [K04659]
thbs4b (109527964): thrombospondin-4-B-like [K04659]
dcn (109520121): decorin [K04660]
lama2 (109520396): laminin, alpha 1/2 [K05637]
lama1 (109526303): laminin, alpha 1/2 [K05637]
actb1 (109511281): actin, cytoplasmic 2 [K05692]
109520242: actin, cytoplasmic 1 [K05692]
vcl (109513384): vinculin [K05700]
109516252: vinculin-like isoform X1 [K05700]
fn1a (109522067): fibronectin-like [K05717]
fn1b (109525855): fibronectin-like isoform X1 [K05717]
109517002: LOW QUALITY PROTEIN: integrin beta-1-like [K05719]
109529530: integrin beta-1-like [K05719]
myl1 (109531309): myosin light chain 1, skeletal muscle isoform [K05738]
109531310: myosin light chain 1, skeletal muscle isoform-like [K05738]
diaph1 (109524361): protein diaphanous homolog 1 isoform X1 [K05740]
diaph2 (109515815): protein diaphanous homolog 2-like isoform X1 [K05741]
diaph3 (109524634): protein diaphanous homolog 3 isoform X1 [K05745]
tnnc1a (109507238): troponin C, slow skeletal and cardiac muscles [K05865]
109528675: troponin C, slow skeletal and cardiac muscles-like [K05865]
sptan1 (109511635): spectrin alpha chain, non-erythrocytic 1 isoform X1 [K06114]
sptbn4a (109507959): spectrin beta chain, non-erythrocytic 4-like isoform X1 [K06115]
sptbn1 (109510059): spectrin beta chain, non-erythrocytic 1 isoform X1 [K06115]
sptbn4b (109529388): spectrin beta chain, non-erythrocytic 4-like [K06115]
col1a1a (109524772): collagen alpha-1(I) chain-like isoform X1 [K06236]
109506890: collagen alpha-1(IV) chain-like [K06237]
109506891: collagen alpha-4(IV) chain-like isoform X1 [K06237]
col4a5 (109506993): collagen alpha-5(IV) chain isoform X1 [K06237]
col4a6 (109506994): collagen alpha-6(IV) chain [K06237]
col4a4 (109514226): collagen alpha-4(IV) chain-like [K06237]
col4a3 (109514753): collagen alpha-5(IV) chain-like [K06237]
col4a1 (109524668): collagen alpha-1(IV) chain [K06237]
col4a2 (109524671): collagen alpha-2(IV) chain [K06237]
109506874: collagen alpha-4(VI) chain-like [K06238]
col6a4a (109512175): collagen alpha-6(VI) chain isoform X1 [K06238]
col6a1 (109512791): collagen alpha-1(VI) chain [K06238]
col6a2 (109512816): collagen alpha-2(VI) chain isoform X1 [K06238]
col6a3 (109517120): collagen alpha-3(VI) chain [K06238]
109523290: collagen alpha-2(VI) chain-like isoform X1 [K06238]
agrn (109511715): agrin [K06254]
hspg2 (109520187): basement membrane-specific heparan sulfate proteoglycan core protein isoform X1 [K06255]
109515023: dystroglycan 1 [K06265]
dag1 (109522278): dystroglycan 1 [K06265]
tln2b (109519437): talin-2 isoform X1 [K06271]
tln2a (109528524): talin-2 isoform X1 [K06271]
tln1 (109530492): talin-1 isoform X1 [K06271]
zyx (109515397): zyxin [K06273]
itga1 (109527962): integrin alpha-1 [K06480]
itga2.2 (109526498): integrin alpha-2 [K06481]
109513719: integrin alpha-3-like isoform X1 [K06482]
itga3b (109516609): integrin alpha-3-like [K06482]
itga4 (109517042): integrin alpha-4 isoform X1 [K06483]
itga5 (109513781): integrin alpha-5-like [K06484]
109521567: integrin alpha-5-like isoform X1 [K06484]
109507407: integrin alpha-6-like [K06485]
itga6a (109507859): integrin alpha-6 isoform X1 [K06485]
109511967: integrin alpha-6-like isoform X1 [K06485]
itgav (109531168): integrin alpha-V [K06487]
itgb3b (109523958): integrin beta-3-like [K06493]
109532691: integrin beta-3-like isoform X1 [K06493]
itgb4 (109513294): integrin beta-4 [K06525]
itga7 (109522173): integrin alpha-7 [K06583]
itga8 (109518014): integrin alpha-8 [K06584]
itga9 (109516126): integrin alpha-9 [K06585]
itga10 (109522796): integrin alpha-10 isoform X1 [K06586]
itga11a (109514438): integrin alpha-11 isoform X1 [K06587]
109518217: integrin alpha-11-like isoform X1 [K06587]
itgb5 (109520005): integrin beta-5 [K06588]
itgb6 (109525832): integrin beta-6 isoform X1 [K06589]
itgb8 (109513513): integrin beta-8 [K06591]
fbn1 (109525877): fibrillin 1 [K06825]
nid2a (109510387): nidogen (entactin) [K06826]
nid1a (109516246): nidogen (entactin) [K06826]
dsg2.1 (109520828): desmoglein-2-like [K07597]
109521342: desmoglein-2-like isoform X1 [K07597]
109524476: desmoglein-2-like [K07597]
dsc2l (109521332): desmocollin-2-like [K07601]
109520556: vimentin A2-like [K07606]
desma (109523363): desmin [K07610]
lmnb1 (109511612): lamin-B1 [K07611]
lmnb2 (109516930): lamin-B2 [K07611]
bgnb (109528512): biglycan [K08118]
col9a1a (109512614): collagen type IX alpha [K08131]
col9a1b (109516103): collagen type IX alpha [K08131]
col9a2 (109519203): collagen type IX alpha [K08131]
col9a1c (109519630): collagen type IX alpha [K08131]
col9a3 (109528549): collagen type IX alpha [K08131]
capn3b (109508050): calpain-3 [K08573; EC 3.4.22.54]
capn3a (109517476): calpain-3 [K08573; EC 3.4.22.54]
ank2a (109511025): ankyrin-2-like [K09255]
109522779: LOW QUALITY PROTEIN: ankyrin-2-like [K09255]
ank3b (109510041): ankyrin-3 isoform X1 [K09259]
109512600: ankyrin-3-like isoform X1 [K09259]
109512159: tropomyosin alpha-4 chain-like [K09290]
tpm3 (109514607): tropomyosin alpha-3 chain [K09290]
csrp1b (109508292): cysteine and glycine-rich protein 1-like [K09377]
csrp3 (109519715): cysteine and glycine-rich protein 3 [K09377]
109528384: cysteine and glycine-rich protein 1-like [K09377]
csrp2 (109528825): cysteine and glycine-rich protein 2 [K09377]
jupa (109527442): junction plakoglobin-like [K10056]
109529128: junction plakoglobin-like isoform X1 [K10056]
myl2a (109522138): myosin regulatory light chain 2, ventricular/cardiac muscle isoform [K10351]
109508430: myosin-9-like isoform X1 [K10352]
109511098: myosin-9-like isoform X1 [K10352]
myh10 (109511201): myosin-10 isoform X1 [K10352]
109516437: myosin-10-like isoform X1 [K10352]
myh11a (109527320): myosin-11 isoform X1 [K10352]
capza1b (109528493): F-actin-capping protein subunit alpha-1 [K10364]
109530878: F-actin-capping protein subunit alpha-2-like [K10364]
capzb (109522495): F-actin-capping protein subunit beta isoform X1 [K10365]
tmod4 (109512226): tropomodulin-4 [K10370]
tmod1 (109519916): tropomodulin-1 isoform X1 [K10370]
tmod2 (109525757): tropomodulin-3 [K10370]
109508301: troponin I, slow skeletal muscle-like [K10371]
109523783: troponin I, slow skeletal muscle-like [K10371]
tnni1a (109528245): troponin I, slow skeletal muscle-like isoform X1 [K10371]
tnni4b.2 (109530860): troponin I, slow skeletal muscle-like isoform X1 [K10371]
109530861: troponin I, slow skeletal muscle-like [K10371]
109530862: troponin I, slow skeletal muscle-like [K10371]
tnnt1 (109506915): troponin T, slow skeletal muscle-like [K10372]
109523997: troponin T, slow skeletal muscle-like [K10372]
tpm1 (109519431): tropomyosin alpha-1 chain-like isoform X1 [K10373]
109528544: tropomyosin alpha-1 chain isoform X1 [K10373]
tpm2 (109530507): tropomyosin beta chain isoform X1 [K10374]
109507403: tropomyosin alpha-4 chain-like isoform X1 [K10375]
tpm4a (109532055): tropomyosin alpha-1 chain isoform X1 [K10375]
dspa (109521215): desmoplakin isoform X1 [K10381]
109529658: plectin-like isoform X1 [K10388]
trim54 (109523516): tripartite motif-containing protein 54 isoform X1 [K10653]
109518867: tripartite motif-containing protein 54-like [K10654]
109520447: tripartite motif-containing protein 55-like isoform X1 [K10654]
trim55b (109530938): tripartite motif-containing protein 55-like [K10654]
109513803: troponin C, skeletal muscle-like [K12042]
109513822: troponin C, skeletal muscle [K12042]
tnni2 (109507938): troponin I, fast skeletal muscle isoform X1 [K12043]
109507939: troponin I, fast skeletal muscle-like [K12043]
109507940: troponin I, fast skeletal muscle-like [K12043]
109514273: troponin I, fast skeletal muscle-like [K12043]
109522917: troponin I, fast skeletal muscle-like [K12043]
109508443: troponin T, cardiac muscle isoforms-like isoform X1 [K12045]
tnnt2a (109528389): troponin T, cardiac muscle isoforms-like isoform X1 [K12045]
tnnt2d (109530863): troponin T, cardiac muscle isoforms-like [K12045]
109514407: troponin T, fast skeletal muscle isoforms-like isoform X1 [K12046]
109522998: troponin T, fast skeletal muscle isoforms-like isoform X1 [K12046]
109507758: actin, alpha cardiac [K12314]
actc1a (109516306): actin, alpha cardiac [K12314]
actc1 (109517465): actin, alpha cardiac muscle 1 [K12314]
109531543: actin, alpha skeletal muscle A-like [K12314]
mybpc1 (109523682): myosin-binding protein C, slow-type isoform X1 [K12557]
109523883: myosin-binding protein C, fast-type-like [K12558]
mybpc2a (109527780): myosin-binding protein C, fast-type-like [K12558]
sgcd (109508242): delta-sarcoglycan [K12563]
sgcg (109512825): gamma-sarcoglycan [K12564]
sgca (109513277): alpha-sarcoglycan [K12565]
sgcb (109532216): beta-sarcoglycan [K12566]
109530038: LOW QUALITY PROTEIN: titin-like [K12567; EC 2.7.11.1]
109530478: titin-like [K12567; EC 2.7.11.1]
ttn.1 (109531004): titin isoform X1 [K12567; EC 2.7.11.1]
mybpc3 (109514300): myosin-binding protein C, cardiac-type [K12568]
emd (109528619): emerin [K12569]
109513571: lamin-A-like isoform X1 [K12641]
lmna (109521011): lamin [K12641]
pkp2 (109520103): plakophilin 2 [K12642]
myl13 (109521149): myosin light chain 3-like [K12749]
109522893: myosin light chain 4-like [K12750]
myl7 (109526348): myosin regulatory light chain 2, atrial isoform [K12754]
myl9b (109522526): myosin regulatory light polypeptide 9 [K12755]
109523906: myosin regulatory light chain 2, skeletal muscle isoform-like [K12758]
mylpfa (109531589): myosin regulatory light chain 2, skeletal muscle isoform type 2-like [K12758]
elna (109525491): elastin [K14211]
fhl1a (109511950): four and a half LIM domains protein 1 [K14365]
109512445: four and a half LIM domains protein 1 [K14365]
fhl2a (109530679): four and a half LIM domains protein 2 [K14380]
109517626: syndecan-2-B-like isoform X1 [K16336]
sdc2 (109518059): syndecan-2-A-like [K16336]
sdc3 (109518387): syndecan 3 [K16337]
sdc4 (109522306): syndecan 4 [K16338]
109516072: thrombospondin-1-like [K16857]
thbs1b (109523753): thrombospondin-1 [K16857]
fbln2 (109520223): fibulin-2 isoform X1 [K17307]
109523572: fibulin-1-like [K17307]
fbln1 (109529884): fibulin-1-like isoform X1 [K17307]
obscnb (109521188): obscurin isoform X1 [K17531; EC 2.7.11.1]
obscna (109522005): obscurin-like isoform X1 [K17531; EC 2.7.11.1]
109524130: myosin-7-like [K17751]
109524131: myosin-7-like [K17751]
109524132: myosin-7 [K17751]
neb (109521965): nebulin [K18267]
syne1a (109530973): nesprin-1-like isoform X1 [K19326]
sun2 (109511516): SUN domain-containing protein 1-like isoform X1 [K19347]
109518531: SUN domain-containing protein 1-like [K19347]
lbr (109524925): Delta14-sterol reductase (lamin-B receptor) [K19532; EC 1.3.1.70]
col11a1a (109514229): collagen alpha-1(XI) chain isoform X1 [K19721]
myot (109524277): myotilin-like [K19875]
tcap (109506822): telethonin [K19879]
actn3b (109508478): LOW QUALITY PROTEIN: alpha-actinin-3 [K21073]
actn2b (109510137): alpha-actinin-2 [K21073]
ankrd1 (109510076): ankyrin repeat domain-containing protein 1 [K21433]
syne3 (109515900): nesprin-3 [K21761]
mypn (109523229): myopalladin-like isoform X1 [K22028]
lmod3 (109514983): leiomodin-3 [K22030]
lmod2b (109520048): leiomodin-2 [K22030]
lmod1b (109529238): leiomodin-1-like [K22030]
sspn (109530301): sarcospan [K22194]
fbn3 (109522006): fibrillin 2/3 [K23342]
pdlim4 (109509743): PDZ and LIM domain protein 1/2/3/4 [K23353]
pdlim3 (109511388): PDZ and LIM domain protein 1/2/3/4 [K23353]
pdlim1 (109523100): PDZ and LIM domain protein 1/2/3/4 [K23353]
pdlim2 (109524979): PDZ and LIM domain protein 1/2/3/4 [K23353]
sptbn2 (109517913): spectrin beta chain, non-erythrocytic 1-like isoform X1 [K23932]
109510395: formin-like protein 2 isoform X1 [K23957]
fmnl1a (109519306): formin-like protein 1 isoform X1 [K23957]
fmnl2a (109519369): formin-like protein 2 isoform X1 [K23957]
fmnl3 (109531341): formin-like protein 3 isoform X1 [K23957]
inf2 (109516040): inverted formin-2 isoform X1 [K23958]
snta1 (109510621): alpha-syntrophin [K24063]
sntb2 (109513075): beta-syntrophin [K24064]
sntb1 (109517652): beta-syntrophin [K24064]
109506937: synaptopodin-2 [K24066]
109507263: myosin heavy chain, fast skeletal muscle isoform X1 [K24220]
109512599: myosin-1-like [K24220]
109515540: myosin-7B-like [K24220]
109520010: myosin heavy chain, fast skeletal muscle-like [K24220]
myh7ba (109521517): myosin-7-like isoform X1 [K24220]
109522259: myosin heavy chain, fast skeletal muscle-like [K24220]
109522263: myosin heavy chain, fast skeletal muscle-like [K24220]
109522524: myosin heavy chain, fast skeletal muscle-like isoform X1 [K24220]
109527762: myosin-4-like isoform X1 [K24220]
109527763: myosin heavy chain, fast skeletal muscle-like [K24220]
109527770: myosin-2-like [K24220]
nrap (109523910): nebulin-related-anchoring protein [K24421]
myom3 (109515341): myomesin-3-like [K24495]
myom2b (109531523): myomesin-2-like [K24495]
nebl (109527566): LIM and SH3 domain protein 1-like isoform X1 [K25865]
myoz2a (109507044): myozenin-2-like isoform X1 [K26050]
myoz2b (109510971): myozenin-2 isoform X1 [K26050]
myoz1a (109512348): myozenin-1 isoform X1 [K26050]
myoz1b (109512891): myozenin-1-like isoform X1 [K26050]
myoz3 (109518790): myozenin-3 isoform X1 [K26050]
dtna (109521228): dystrobrevin alpha [K26998]
sgce (109515218): epsilon-sarcoglycan [K27061]
sgcz (109519919): zeta-sarcoglycan [K27062]
109522986: filamin-C-like isoform X1 [K27393]
109532675: filamin-C-like isoform X1 [K27393]
tmem43 (109522383): transmembrane protein 43 [K27488]

The pathway described above: Cytoskeleton in muscle cells - Hippocampus comes (tiger tail seahorse)
KEGG pathway hcq04820
Class: Cellular Processes > Cell motility
